UDP-alpha-D-glucuronate biosynthesis in Ceratobasidium theobromae

Class: Nucleotide-sugar biosynthesis. Proteins placed by automatic annotation (unreviewed entries).

Sub-pathway: UDP-alpha-D-glucuronate from UDP-alpha-D-glucose
Step 1 of 1: UDP-glucose 6-dehydrogenase (EC 1.1.1.22). Genes: CTheo_3927 (A0A5N5QM79)
  UDP-alpha-D-glucose + 2 NAD(+) + H2O = UDP-alpha-D-glucuronate + 2 NADH + 3 H(+) [RHEA:23596]
